Organism: Synchytrium microbalum. Proteins placed by automatic annotation (unreviewed entries).

Other members. Genes: SmJEL517_g04030 (A0A507C682), SmJEL517_g02005 (A0A507CE19)

Pathway: protein sumoylation (protein modification) in Synchytrium microbalum.
